# Two-component system - Spongiibacter nanhainus
KEGG pathway snan02020
Organism: Spongiibacter nanhainus (Prokaryotes > Bacteria > other Gammaproteobacteria > Spongiibacter)
Genes are placed on KEGG's reference pathway by orthology. The organism may not use every step.
Only part of this genome's gene assignments is listed here.
Class: Environmental Information Processing > Signal transduction

Two-component signal transduction systems enable bacteria to sense, respond, and adapt to changes in their environment or in their intracellular state. Each two-component system consists of a sensor protein-histidine kinase (HK) and a response regulator (RR). In the prototypical two-component pathway, the sensor HK phosphorylates its own conserved His residue in response to a signal(s) in the environment. Subsequently, the phosphoryl group of HK is transferred onto a specific Asp residue on the RR. The activated RR can then effect changes in cellular physiology, often by regulating gene expression. Two-component pathways thus often enable cells to sense and respond to stimuli by inducing changes in transcription.

## Interactions and regulation (reference wiring, genes placed by orthology)
  Key: -> activation, -| inhibition, => induced expression, =| repressed expression, --- binding, -+- dissociation, ..> indirect effect, -/- lost interaction, ... state change.
  Orthophosphate is linked to phoR (relation type not given)
  phoR -> phoB (phosphorylation)
  csrA => I6N98_05040 [barA]
  I6N98_05040 [barA] -> uvrY (phosphorylation)
  Nitrogen is linked to glnL (relation type not given)
  glnL -> ntrC (phosphorylation)
  ntrC => glnA
  I6N98_11585 [pilS] -> I6N98_04055 [rpoN] (phosphorylation)

## Genes
  I6N98_06805: NAD-dependent malic enzyme [K00027; EC 1.1.1.38]
  ccoN (I6N98_05590): cytochrome c oxidase cbb3-type subunit I [K00404; EC 7.1.1.9]
  ccoO (I6N98_05585): cytochrome c oxidase cbb3-type subunit II [K00405]
  ccoP (I6N98_05575): cytochrome c oxidase cbb3-type subunit III [K00406]
  petA (I6N98_04145): ubiquinol-cytochrome c reductase iron-sulfur subunit [K00411; EC 7.1.1.8]
  I6N98_18305: cytochrome d ubiquinol oxidase subunit II [K00426; EC 7.1.1.7]
  I6N98_04565: acetyl-CoA C-acetyltransferase [K00626; EC 2.3.1.9]
  I6N98_04580: thiolase family protein [K00626; EC 2.3.1.9]
  I6N98_06300: acetyl-CoA C-acetyltransferase [K00626; EC 2.3.1.9]
  I6N98_06965: acetyl-CoA C-acetyltransferase [K00626; EC 2.3.1.9]
  I6N98_06995: acetyl-CoA C-acyltransferase [K00626; EC 2.3.1.9]
  I6N98_10910: acetyl-CoA C-acetyltransferase [K00626; EC 2.3.1.9]
  I6N98_11125: acetyl-CoA C-acetyltransferase [K00626; EC 2.3.1.9]
  I6N98_11500: acetyl-CoA acetyltransferase [K00626; EC 2.3.1.9]
  I6N98_12090: thiolase domain-containing protein [K00626; EC 2.3.1.9]
  I6N98_12450: acetyl-CoA C-acetyltransferase [K00626; EC 2.3.1.9]
  I6N98_13280: hypothetical protein [K00626; EC 2.3.1.9]
  I6N98_13300: acetyl-CoA C-acetyltransferase [K00626; EC 2.3.1.9]
  I6N98_16425: acetyl-CoA C-acetyltransferase [K00626; EC 2.3.1.9]
  I6N98_16675: thiolase domain-containing protein [K00626; EC 2.3.1.9]
  I6N98_18380: acetyl-CoA C-acyltransferase family protein [K00626; EC 2.3.1.9]
  I6N98_12320: [protein-PII] uridylyltransferase [K00990; EC 2.7.7.59]
  I6N98_04420: alkaline phosphatase D family protein [K01113; EC 3.1.3.1]
  glnA (I6N98_02415): glutamine synthetase [K01915; EC 6.3.1.2]
  I6N98_06150: polysaccharide biosynthesis/export family protein [K01991]
  I6N98_08210: phosphate ABC transporter substrate-binding protein PstS family protein [K02040]
  cpaB (I6N98_05490): pilus assembly protein CpaB [K02279]
  dnaA (I6N98_00005): chromosomal replication initiator protein [K02313]
  flgM (I6N98_07665): negative regulator of flagellin synthesis FlgM [K02398]
  pomA (I6N98_15645): flagellar motor protein PomA [K02556]
  pilG (I6N98_01135): twitching motility two-component system response regulator PilG [K02657]
  pilH (I6N98_01140): twitching motility two-component system response regulator PilH [K02658]
  I6N98_11585: hypothetical protein [K02668; EC 2.7.13.3]
  I6N98_04055: RNA polymerase factor sigma-54 [K03092]
  csrA (I6N98_07485): carbon storage regulator [K03563]
  msrP (I6N98_14515): methionine sulfoxide reductase catalytic subunit [K07147; EC 1.8.-.-]
  phoR (I6N98_08205): two-component system, OmpR family, phosphate regulon sensor histidine kinase PhoR [K07636; EC 2.7.13.3]
  phoB (I6N98_08200): two-component system, OmpR family, phosphate regulon response regulator PhoB [K07657]
  I6N98_05040: response regulator [K07678; EC 2.7.13.3]
  uvrY (I6N98_09895): two-component system, NarL family, invasion response regulator UvrY [K07689]
  glnL (I6N98_02405): two-component system, NtrC family, nitrogen regulation sensor histidine kinase GlnL [K07708; EC 2.7.13.3]
  ntrC (I6N98_02400): two-component system, NtrC family, nitrogen regulation response regulator GlnG [K07712]
  I6N98_00985: sigma 54-interacting transcriptional regulator [K07715]
  I6N98_08905: efflux RND transporter permease subunit [K07787]
  I6N98_09790: efflux RND transporter permease subunit [K07787]
  I6N98_08900: efflux RND transporter periplasmic adaptor subunit [K07798]
  I6N98_09795: efflux RND transporter periplasmic adaptor subunit [K07798]
  I6N98_07755: sigma-54-dependent Fis family transcriptional regulator [K10941]
  I6N98_11220: sigma-54-dependent Fis family transcriptional regulator [K10941]
  dctP (I6N98_18155): TRAP-type transport system periplasmic protein [K11688]
  I6N98_17450: TolC family outer membrane protein [K12340]
  I6N98_02960: HAMP domain-containing histidine kinase [K15011; EC 2.7.13.3]
  I6N98_06145: polysaccharide biosynthesis tyrosine autokinase [K16692; EC 2.7.10.3]
  I6N98_14510: sulfoxide reductase heme-binding subunit YedZ [K17247]
